Organism: Micromonas commoda
Source: MapMan bin assignment (PLAZA 5.0)

Genes assigned to this bin (1):
- MCO15G063

MapMan bin: Protein translocation > chloroplast > inner envelope TIC translocation system > TIC-20 complex > component Tic56
Identifier: 23.1.3.1.4
Parent bin: Protein translocation > chloroplast > inner envelope TIC translocation system > TIC-20 complex
